Organism: Brassica oleracea var. oleracea. Proteins placed by automatic annotation (unreviewed entries).

Sub-pathway: L-leucine from 3-methyl-2-oxobutanoate
Step 1 of 4: 2-isopropylmalate synthase (EC 2.3.3.13). Genes: Bo5g025510 (A0A0D3CB89)
  3-methyl-2-oxobutanoate + acetyl-CoA + H2O = (2S)-2-isopropylmalate + CoA + H(+) [RHEA:21524]
Step 3 of 4: 3-isopropylmalate dehydrogenase (EC 1.1.1.85). Genes: Bo2g011730 (A0A0D3AIZ0), Bo2g095850 (A0A0D3ARV8), Bo2g095880 (A0A0D3ARW1), Bo6g124430 (A0A0D3D1Z9)
  (2R,3S)-3-isopropylmalate + NAD(+) = 4-methyl-2-oxopentanoate + CO2 + NADH [RHEA:32271]

Not placed at a step:
Other members. Genes: Bo00805s020 (A0A0D2ZR91), Bo4g131050 (A0A0D3BZ03)

Pathway: L-leucine biosynthesis (amino-acid biosynthesis) in Brassica oleracea var. oleracea.
